# Protein homeostasis > proteolysis > threonine-type peptidase activities > T3-class gamma-glutamyl transpeptidase (GGT)

Organism: Vaccinium macrocarpon
Source: MapMan bin assignment (PLAZA 5.0)

Genes assigned to this bin (2):
- vmacro12923
- vmacro10831

Identifier: 19.4.4.1
Parent bin: Protein homeostasis > proteolysis > threonine-type peptidase activities
